Propanoyl-CoA degradation in Mycobacterium decipiens

Class: Metabolic intermediate metabolism. Proteins placed by automatic annotation (unreviewed entries).

Sub-pathway: succinyl-CoA from propanoyl-CoA
Step 3 of 3: methylmalonyl-CoA mutase (EC 5.4.99.2). Genes: B8W66_17450 (A0A1X2LRW1)
  (R)-methylmalonyl-CoA = succinyl-CoA [RHEA:22888]
